MapMan bin: Cell cycle organisation > mitosis and meiosis > chromosome segregation > centromere assembly and maintenance > chromosome passenger complex (CPC) > kinase component beta-AURORA
Species: Erigeron canadensis
Database: MapMan bin assignment (PLAZA 5.0)
Identifier: 13.3.2.2.1.1
Parent bin: Cell cycle organisation > mitosis and meiosis > chromosome segregation > centromere assembly and maintenance > chromosome passenger complex (CPC)

Genes assigned to this bin (2):
- ECA248G1148
- ECA248G0680
